# Amino sugar and nucleotide sugar metabolism - Buceros rhinoceros silvestris (rhinoceros hornbill)
KEGG pathway brhi00520
Organism: Buceros rhinoceros silvestris (rhinoceros hornbill) (Eukaryotes > Animals > Birds > other Telluraves)
Projected from a reference pathway through KEGG orthologs, so not all of it need apply to this organism.
Class: Metabolism > Carbohydrate metabolism

## UDP-GlcNAc biosynthesis, eukaryotes, Fru-6P => UDP-GlcNAc (module M00892, complete in this genome)
1. D-Fructose 6-phosphate => D-Glucosamine 6-phosphate. L-Glutamine + D-Fructose 6-phosphate <=> L-Glutamate + D-Glucosamine 6-phosphate (R00768, EC 2.6.1.16). Catalysed by glutamine---fructose-6-phosphate transaminase (isomerizing): GFPT2 (104493269), GFPT1 (104501291).
2. D-Glucosamine 6-phosphate => N-Acetyl-D-glucosamine 6-phosphate. Acetyl-CoA + D-Glucosamine 6-phosphate <=> CoA + N-Acetyl-D-glucosamine 6-phosphate (R02058, EC 2.3.1.4). Catalysed by glucosamine-phosphate N-acetyltransferase: GNPNAT1 (104497890).
3. N-Acetyl-D-glucosamine 6-phosphate <=> N-Acetyl-alpha-D-glucosamine 1-phosphate (R08193, EC 5.4.2.3). Catalysed by phosphoacetylglucosamine mutase: PGM3 (104500638).
4. N-Acetyl-alpha-D-glucosamine 1-phosphate => UDP-N-acetyl-alpha-D-glucosamine. UTP + N-Acetyl-alpha-D-glucosamine 1-phosphate <=> Diphosphate + UDP-N-acetyl-alpha-D-glucosamine (R00416, EC 2.7.7.23). Catalysed by UDP-N-acetylglucosamine/UDP-N-acetylgalactosamine diphosphorylase: UAP1 (104489052).

## UDP-Glc biosynthesis, Glc => UDP-Glc (module M00549, complete in this genome)
1. alpha-D-Glucose => alpha-D-Glucose 6-phosphate. ATP + alpha-D-Glucose <=> ADP + alpha-D-Glucose 6-phosphate (R01786, EC 2.7.1.1). Catalysed by hexokinase: HK2 (104493166), HKDC1 (104495701), HK1 (104499385).
2. alpha-D-Glucose 6-phosphate <=> D-Glucose 1-phosphate. D-Glucose 1-phosphate <=> alpha-D-Glucose 6-phosphate (R00959, EC 5.4.2.2). Catalysed by phosphoglucomutase: PGM1 (104500147); phosphoglucomutase / phosphopentomutase: PGM2 (104501122).
3. D-Glucose 1-phosphate <=> UDP-glucose. UTP + D-Glucose 1-phosphate <=> Diphosphate + UDP-glucose (R00289, EC 2.7.7.9). Catalysed by UTP--glucose-1-phosphate uridylyltransferase: UGP2 (104499740).

## GDP-Man biosynthesis, Man => GDP-Man (module M01015, complete in this genome)
1. D-Mannose => D-Mannose 6-phosphate. ATP + D-Mannose <=> ADP + D-Mannose 6-phosphate (R01326, EC 2.7.1.1). Catalysed by hexokinase: HK2, HKDC1, HK1.
2. D-Mannose 6-phosphate <=> D-Mannose 1-phosphate (R01818, EC 5.4.2.8). Catalysed by phosphomannomutase: PMM1 (104492747), PMM2 (104497996).
3. D-Mannose 1-phosphate <=> GDP-mannose. GTP + D-Mannose 1-phosphate <=> Diphosphate + GDP-mannose (R00885, EC 2.7.7.13). Catalysed by mannose-1-phosphate guanylyltransferase: GMPPA (104495983).

## UDP-Gal biosynthesis, Gal => UDP-Gal (module M00554, complete in this genome)
1. alpha-D-Galactose => alpha-D-Galactose 1-phosphate. ATP + alpha-D-Galactose <=> ADP + alpha-D-Galactose 1-phosphate (R01092, EC 2.7.1.6). Catalysed by galactokinase: GALK1 (104501350).
2. alpha-D-Galactose 1-phosphate <=> UDP-alpha-D-galactose. UDP-glucose + alpha-D-Galactose 1-phosphate <=> D-Glucose 1-phosphate + UDP-alpha-D-galactose (R00955, EC 2.7.7.12). Catalysed by UDPglucose--hexose-1-phosphate uridylyltransferase: GALT (104490318).

## UDP-Xyl/L-Ara biosynthesis, UDP-Glc => UDP-Xyl => UDP-L-Ala (module M00997, partly present)
1. UDP-glucose => UDP-glucuronate. UDP-glucose + H2O + 2 NAD+ <=> UDP-glucuronate + 2 NADH + 2 H+ (R00286, EC 1.1.1.22). Catalysed by UDPglucose 6-dehydrogenase: UGDH (104501144).
2. UDP-glucuronate => UDP-D-xylose. UDP-glucuronate <=> UDP-D-xylose + CO2 (R01384, EC 4.1.1.35). Catalysed by UDP-glucuronate decarboxylase: UXS1 (104497182).
3. UDP-D-xylose <=> UDP-L-arabinose. Reaction R01473. No gene is listed for this step.

## Further reactions
* N-Acetyl-alpha-D-galactosamine 1-phosphate <=> UDP-N-acetyl-D-galactosamine. UTP + N-Acetyl-alpha-D-galactosamine 1-phosphate <=> Diphosphate + UDP-N-acetyl-D-galactosamine (R10183, EC 2.7.7.83). Catalysed by UDP-N-acetylglucosamine/UDP-N-acetylgalactosamine diphosphorylase: UAP1.
* UDP-glucose <=> UDP-alpha-D-galactose (R00291, EC 5.1.3.2). Catalysed by UDP-glucose 4-epimerase: GALE (104491051).
* L-Fucose 1-phosphate <=> GDP-L-fucose. GTP + L-Fucose 1-phosphate <=> Diphosphate + GDP-L-fucose (R01951, EC 2.7.7.30). Catalysed by fucose-1-phosphate guanylyltransferase: FPGT (104494401).
* D-Glucosamine 6-phosphate => D-Fructose 6-phosphate. D-Glucosamine 6-phosphate + H2O <=> D-Fructose 6-phosphate + Ammonia (R00765, EC 3.5.99.6). Catalysed by glucosamine-6-phosphate deaminase: 104493795, GNPDA2 (104499669).
* Chitin => N-Acetyl-D-glucosamine. Chitin + H2O <=> N-Acetyl-D-glucosamine + Chitin (R01206, EC 3.2.1.14). Catalysed by chitinase: CHIA (104498409).
* N-Acetyl-D-mannosamine => N-Acetyl-D-mannosamine 6-phosphate. ATP + N-Acetyl-D-mannosamine <=> ADP + N-Acetyl-D-mannosamine 6-phosphate (R02705, EC 2.7.1.60). Catalysed by bifunctional UDP-N-acetylglucosamine 2-epimerase / N-acetylmannosamine kinase: 104491253.
* N-Acetyl-D-glucosamine 6-phosphate => D-Glucosamine 6-phosphate. N-Acetyl-D-glucosamine 6-phosphate + H2O <=> D-Glucosamine 6-phosphate + Acetate (R02059, EC 3.5.1.25). Catalysed by N-acetylglucosamine-6-phosphate deacetylase: AMDHD2 (104496076).
* D-Glucosamine => D-Glucosamine 6-phosphate. ATP + D-Glucosamine <=> ADP + D-Glucosamine 6-phosphate (R01961, EC 2.7.1.1). Catalysed by hexokinase: HK2, HKDC1, HK1.
* Chitin => Chitobiose. Chitin + H2O <=> Chitobiose + Chitin (R02334, EC 3.2.1.14). Catalysed by chitinase: CHIA.
* Chitobiose => N-Acetyl-D-glucosamine. Chitobiose + H2O <=> 2 N-Acetyl-D-glucosamine (R00022, EC 3.2.1.52). Catalysed by hexosaminidase: HEXB (104496852), HEXA (104497850).
* alpha-D-Glucose 6-phosphate <=> beta-D-Fructose 6-phosphate (R02740, EC 5.3.1.9). Catalysed by glucose-6-phosphate isomerase: GPI (104488091).
* alpha-D-Glucose 6-phosphate <=> D-Fructose 6-phosphate (R13199, EC 5.3.1.9). Catalysed by glucose-6-phosphate isomerase: GPI.
* D-Fructose => D-Fructose 6-phosphate. ATP + D-Fructose <=> ADP + D-Fructose 6-phosphate (R00760, EC 2.7.1.1). Catalysed by hexokinase: HK2, HKDC1, HK1.
* N-Acetyl-D-galactosamine => N-Acetyl-alpha-D-galactosamine 1-phosphate. N-Acetyl-D-galactosamine + ATP <=> N-Acetyl-alpha-D-galactosamine 1-phosphate + ADP (R08967, EC 2.7.1.157). Catalysed by N-acetylgalactosamine kinase: GALK2 (104495036).

## Compounds on the reference map, across all species
UDP-glucose; D-Glucose; UDP-N-acetyl-alpha-D-glucosamine; UDP-alpha-D-galactose; D-Fructose 6-phosphate; D-Fructose; GDP-mannose; D-Glucose 1-phosphate; CMP-N-acetylneuraminate; N-Acetyl-D-glucosamine; D-Mannose; UDP-glucuronate; D-Xylose; UDP-D-xylose; D-Glucuronate; UDP-N-acetyl-D-galactosamine; D-Arabinose; L-Arabinose; alpha-D-Glucose; N-Acetylneuraminate; D-Mannose 6-phosphate; GDP-L-fucose; D-Glucosamine; D-Galacturonate; D-Glucosamine 6-phosphate; N-Acetyl-D-glucosamine 6-phosphate; GDP-glucose; alpha-D-Galactose 1-phosphate; Chitin; ADP-glucose; CDP-glucose; UDP-D-galacturonate; D-Mannose 1-phosphate; N-Acetyl-D-mannosamine; alpha-D-Glucose 6-phosphate; Pectin; Chitosan; UDP-L-arabinose; GDP-D-mannuronate; alpha-D-Galactose; Ferricytochrome b5; Ferrocytochrome b5; L-Fucose; UDP-N-acetylmuramate; N-Acetyl-D-galactosamine; UDP-N-acetyl-D-mannosamine; CDP-4-dehydro-6-deoxy-D-glucose; GDP-4-dehydro-6-deoxy-D-mannose; UDP-apiose; Chitobiose; CDP-abequose; UDP-L-rhamnose; GDP-L-galactose; 1,4-beta-D-Xylan; Arabinan; N-Acetylmuramate; GDP-6-deoxy-D-talose; L-Fucose 1-phosphate; GDP-6-deoxy-D-mannose; N-Glycoloyl-neuraminate; CDP-3,6-dideoxy-D-glucose; CDP-3,6-dideoxy-D-mannose; CMP-N-glycoloylneuraminate; UDP-alpha-D-galactofuranose; beta-L-Arabinose 1-phosphate; 1-Phospho-alpha-D-galacturonate; UDP-4-dehydro-6-deoxy-D-glucose; N-Acetyl-D-mannosamine 6-phosphate; CDP-4-dehydro-3,6-dideoxy-D-glucose; N-Acetyl-alpha-D-glucosamine 1-phosphate; UDP-N-acetyl-2-amino-2-deoxy-D-glucuronate; UDP-2-acetamido-4-dehydro-2,6-dideoxyglucose; UDP-2-acetamido-4-amino-2,4,6-trideoxy-alpha-D-glucose; UDP-N-acetyl-3-(1-carboxyvinyl)-D-glucosamine; D-Glucuronate 1-phosphate; D-Glucosaminide; alpha-D-Glucosamine 1-phosphate; UDP-N-acetyl-D-mannosaminouronate; N-Acetylneuraminate 9-phosphate; D-Galactosamine 6-phosphate; UDP-6-sulfoquinovose; UDP-N-acetyl-D-galactosaminuronic acid; GDP-L-gulose; UDP-L-Ara4N; UDP-L-Ara4FN; UDP-L-Ara4O; Undecaprenyl phosphate alpha-L-Ara4FN; Undecaprenyl phosphate alpha-L-Ara4N; alpha-D-Arabinopyranose 1-phosphate; N-Acetylmuramic acid 6-phosphate; GDP-D-arabinopyranose; CDP-4-dehydro-3,6-dideoxy-D-glucose epimer; CDP-ascarylose; UDP-4-keto-rhamnose; N-Acetyl-alpha-D-galactosamine 1-phosphate; UDP-L-arabinofuranose; UDP-2,3-diacetamido-2,3-dideoxy-alpha-D-glucuronate; UDP-2,3-diacetamido-2,3-dideoxy-alpha-D-mannuronate; 1,6-Anhydro-N-acetyl-beta-muramate; UDP-2-acetamido-2,6-dideoxy-beta-L-arabino-hexos-4-ulose; UDP-4-amino-4,6-dideoxy-N-acetyl-beta-L-altrosamine; UDP-2,4-bis(acetamido)-2,4,6-trideoxy-beta-L-altropyranose; 2,4-Bis(acetamido)-2,4,6-trideoxy-beta-L-altropyranose; Pseudaminic acid; CMP-pseudaminic acid; UDP-N,N'-diacetylbacillosamine; UDP-2-acetamido-3-amino-2,3-dideoxy-alpha-D-glucuronate; UDP-2-acetamido-2-deoxy-alpha-D-ribo-hex-3-uluronate; N,N'-Diacetyllegionaminate; CMP-N,N'-diacetyllegionaminate; 2,4-Diacetamido-2,4,6-trideoxy-D-mannopyranose; GDP-4-amino-4,6-dideoxy-alpha-D-mannose; GDP-4-acetamido-4,6-dideoxy-alpha-D-mannose; 3-Deoxy-D-glycero-D-galacto-non-2-ulopyranosonate; N-Acetylmuramic acid alpha-1-phosphate; 3-Deoxy-D-glycero-D-galacto-non-2-ulopyranosonate 9-phosphate; CMP-3-deoxy-D-glycero-D-galacto-non-2-ulopyranosonate; alpha-D-Galactosamine 1-phosphate

## Modules complete in this genome
* UDP-Glc biosynthesis, Glc => UDP-Glc (M00549)
* UDP-Gal biosynthesis, Gal => UDP-Gal (M00554)
* UDP-GlcNAc biosynthesis, eukaryotes, Fru-6P => UDP-GlcNAc (M00892)
* GDP-Man biosynthesis, Man => GDP-Man (M01015)

## Related pathways
* Glycolysis / Gluconeogenesis; Pentose and glucuronate interconversions; Fructose and mannose metabolism; Galactose metabolism; Ascorbate and aldarate metabolism; Starch and sucrose metabolism; N-Glycan biosynthesis
